USP6NL
Organism: Homo sapiens
Evidence: text mining, prediction, high-throughput screens or automatic expansion of pathway diagrams; not curated as such by hand
Identifier: Q92738
Protein name: USP6 N-terminal-like protein

Text-mined or predicted regulation:
1. CDK2 (Cyclin-dependent kinase 2) acts on USP6NL [NetworKIN; PMID 17570479]
2. MAPK9 (Mitogen-activated protein kinase 9) acts on USP6NL [NetworKIN; PMID 17570479]
3. Transcription factors without a cited paper, each regulates transcription of USP6NL: ATF2, BATF, BCL11A, BCL6, CEBPG, CREM, GTF2B, HMBOX1, IKZF1, IRF2, IRF4, JUN, JUNB, MAFG, MEF2A, MEF2B, MEF2C, POU2F2, RUNX3, SMAD1, SOX10, SOX6, STAT5A, TERF1, TERF2, YY1, ZNF318, ZNF584, ZNF589, ZNF639 [ReMap, DoRothEA confidence D]; CEBPA, MITF [PAZAR, ReMap, DoRothEA confidence B]; CTCF, EGR1, ESR1, ETS1, FOS, FOXA1, GATA3, HNF4A, SPI1, STAT1 [PAZAR, DoRothEA confidence D]; GATA1 [ENCODE-proximal, HOCOMOCO, ReMap, DoRothEA confidence C]; GATA2 [HOCOMOCO, PAZAR, DoRothEA confidence C]; HIF1A [ARACNe-GTEx, JASPAR, ReMap, DoRothEA confidence B]; MEIS1 [JASPAR, ReMap, DoRothEA confidence C]; NCOA3 [ARACNe-GTEx, ReMap, DoRothEA confidence C]; PDX1 [HOCOMOCO, JASPAR, ReMap, DoRothEA confidence C]; TAL1 [ENCODE-proximal, PAZAR, DoRothEA confidence D]
4. Phosphorylation at Ser585 by CDK2 [KEA; PMID 17570479]; MAPK9 [KEA; PMID 17570479]